Tyrosine, Tryptophan, and Phenylalanine Metabolism in Treponema bryantii NK4A124
Subsystem of EMBL GEMs Treponema bryantii NK4A124, a genome-scale metabolic model of Treponema bryantii NK4A124. It holds 23 reactions and 26 genes.
The model file names no subsystems; reactions are grouped by the subsystem or pathway that their identifiers have in BiGG, VMH, KEGG or MetaCyc, so a group may be only a fragment of its pathway.

- D-Erythrose 4-phosphate + H2O + Phosphoenolpyruvate -> 2-Dehydro-3-deoxy-D-arabino-heptonate 7-phosphate + Phosphate in the cytosol. 3-deoxy-D-arabino-heptulosonate 7-phosphate synthetase (EC 2.5.1.54), encoded by WP_022931180.1 or WP_027727138.1.
- 2-Dehydro-3-deoxy-D-arabino-heptonate 7-phosphate -> 3-Dehydroquinate + Phosphate in the cytosol. 3-dehydroquinate synthase (EC 4.2.3.4), encoded by WP_022930827.1 or WP_081647512.1.
- 3-Dehydroquinate -> 3-Dehydroshikimate + H2O in the cytosol. 3-dehydroquinate dehydratase, irreversible (EC 4.2.1.10), no gene assigned.
- 3-Dehydroshikimate + H+ + Nicotinamide adenine dinucleotide phosphate - reduced <-> Nicotinamide adenine dinucleotide phosphate + Shikimate in the cytosol. Shikimate dehydrogenase (EC 1.1.1.282), encoded by WP_022930989.1.
- ATP + Shikimate -> ADP + H+ + Shikimate 5-phosphate in the cytosol. Shikimate kinase (EC 2.7.1.71), encoded by WP_081647512.1.
- Phosphoenolpyruvate + Shikimate 5-phosphate <-> 5-O-(1-Carboxyvinyl)-3-phosphoshikimate + Phosphate in the cytosol. 3-phosphoshikimate 1-carboxyvinyltransferase (EC 2.5.1.19), encoded by WP_022931636.1.
- 5-O-(1-Carboxyvinyl)-3-phosphoshikimate -> Chorismate + Phosphate in the cytosol. Chorismate synthase (EC 4.2.3.5), encoded by WP_022931215.1.
- Chorismate + L-Glutamine -> Anthranilate + L-Glutamate + H+ + Pyruvate in the cytosol. Anthranilate synthase (EC 4.1.3.27), encoded by WP_022931954.1 or WP_022931955.1 or WP_027727015.1 or (WP_022931954.1 and WP_027727015.1).
- Anthranilate + 5-Phospho-alpha-D-ribose 1-diphosphate -> Diphosphate + N-(5-Phospho-D-ribosyl)anthranilate in the cytosol. Anthranilate phosphoribosyltransferase (EC 2.4.2.18), encoded by WP_022931955.1 or WP_027727015.1.
- N-(5-Phospho-D-ribosyl)anthranilate -> 1-(2-Carboxyphenylamino)-1-deoxy-D-ribulose 5-phosphate in the cytosol. Phosphoribosylanthranilate isomerase (irreversible) (EC 5.3.1.24), no gene assigned.
- 1-(2-Carboxyphenylamino)-1-deoxy-D-ribulose 5-phosphate + H+ -> C'-(3-Indolyl)-glycerol 3-phosphate + CO2 + H2O in the cytosol. Indole-3-glycerol-phosphate synthase (EC 4.1.1.48), encoded by WP_022931954.1.
- C'-(3-Indolyl)-glycerol 3-phosphate + L-Serine -> Glyceraldehyde 3-phosphate + H2O + L-Tryptophan in the cytosol. Tryptophan synthase (indoleglycerol phosphate) (EC 4.2.1.20), encoded by WP_022931953.1 or (WP_022931953.1 and WP_033421672.1) or (WP_022933370.1 and WP_033421672.1).
- C'-(3-Indolyl)-glycerol 3-phosphate -> Glyceraldehyde 3-phosphate + Indole in the cytosol. Tryptophan synthase (indoleglycerol phosphate) (EC 4.2.1.20), encoded by WP_033421672.1.
- Indole + L-Serine -> H2O + L-Tryptophan in the cytosol. Tryptophan synthase (indole) (EC 4.2.1.20), encoded by WP_022931953.1 or WP_022933370.1.
- 2-Oxoglutarate + L-Phenylalanine <-> L-Glutamate + Phenylpyruvate in the cytosol. Phenylalanine transaminase (EC 2.6.1.9), encoded by WP_022931449.1 or WP_022931692.1 or WP_022932778.1 or WP_027727186.1.
- 2-Oxoglutarate + L-Tyrosine <-> 3-(4-Hydroxyphenyl)pyruvate + L-Glutamate in the cytosol. Tyrosine transaminase (EC 2.6.1.1, 2.6.1.5, 2.6.1.57), encoded by WP_022931449.1 or WP_022931692.1 or WP_022932778.1 or WP_027727186.1.
- 3-(4-Hydroxyphenyl)pyruvate + Coenzyme A + Ferredoxin (oxidized form 4:2) <-> CO2 + H+ + 4 Hydroxyphenylacetyl CoA C29H42N7O18P3S + Ferredoxin (reduced form 4:2) in the cytosol. Indolepyruvate ferredoxin oxidoreductase (hydroxyphenylpyvurate), encoded by (WP_022933368.1 and WP_022933369.1) or (WP_022932761.1 and WP_022932762.1 and WP_022932763.1 and WP_022932764.1).
- Coenzyme A + Phenylpyruvate + Ferredoxin (oxidized form 4:2) <-> CO2 + H+ + Phenylacetyl-CoA + Ferredoxin (reduced form 4:2) in the cytosol. Indolepyruvate ferredoxin oxidoreductase (phenylpyvurate), encoded by (WP_022933368.1 and WP_022933369.1) or (WP_022932761.1 and WP_022932762.1 and WP_022932763.1 and WP_022932764.1).
- Coenzyme A + Indolepyruvate + Ferredoxin (oxidized form 4:2) <-> CO2 + H+ + Ferredoxin (reduced form 4:2) + S-2-(indol-3-yl)acetyl-CoA in the cytosol. Indolepyruvate ferredoxin oxidoreductase, encoded by (WP_022933368.1 and WP_022933369.1) or (WP_022932761.1 and WP_022932762.1 and WP_022932763.1 and WP_022932764.1).
- Chorismate -> Prephenate in the cytosol. Chorismate mutase (EC 5.4.99.5), encoded by WP_022931180.1 or WP_022932681.1 or WP_022932880.1.
- Nicotinamide adenine dinucleotide + Prephenate -> 3-(4-Hydroxyphenyl)pyruvate + CO2 + Nicotinamide adenine dinucleotide - reduced in the cytosol. Prephenate dehydrogenase (EC 1.3.1.12), encoded by WP_022931179.1.
- H+ + Prephenate -> CO2 + H2O + Phenylpyruvate in the cytosol. Prephenate dehydratase (EC 4.2.1.91), encoded by WP_022932880.1.
- H+ + Indolepyruvate <-> CO2 + Indole 3 acetaldehyde in the cytosol. Indole 3 pyruvate decarboxylase (EC 4.1.1.74), no gene assigned.

Genes: WP_022931955.1, WP_027727015.1, WP_022931954.1, WP_022931180.1, WP_022932681.1, WP_022932880.1, WP_022931215.1, WP_027727138.1, WP_022930827.1, WP_081647512.1, WP_022933368.1, WP_022933369.1, WP_022932761.1, WP_022932762.1, WP_022932763.1, WP_022932764.1, WP_022931449.1, WP_022931692.1, WP_022932778.1, WP_027727186.1, WP_022931179.1, WP_022931636.1, WP_022930989.1, WP_022931953.1, WP_033421672.1, WP_022933370.1